One subsystem of EMBL GEMs Mesonia phycicola DSM 21425, a genome-scale metabolic model of Mesonia phycicola DSM 21425: 5 reactions and 4 genes.
The model file names no subsystems; reactions are grouped by the subsystem or pathway that their identifiers have in BiGG, VMH, KEGG or MetaCyc, so a group may be only a fragment of its pathway.

1. 4 hydroxyphenylacetate 3 monooxygenase FADH2, EC 1.14.14.9
   Flavin adenine dinucleotide reduced + O2 + 4-Hydroxyphenylacetate → Flavin adenine dinucleotide oxidized + H2O + 3-4-Dihydroxyphenylacetate  (cytosol)
   Genes: WP_073149474.1

2. 3 4 dihydroxyphenylacetate 2 3 dioxygenase, EC 1.13.11.15
   O2 + 3-4-Dihydroxyphenylacetate → H+ + 2-Hydroxy-5-carboxymethylmuconate-Semialdehyde  (cytosol)

3. 4 carboxy 2 hydroxymuconate 6 semialdehyde dehydrogenase, EC 1.2.1.60
   H2O + Nicotinamide adenine dinucleotide + 2-Hydroxy-5-carboxymethylmuconate-Semialdehyde → 2 H+ + Nicotinamide adenine dinucleotide - reduced + 5-Carboxymethyl-2-hydroxymuconate  (cytosol)
   Genes: WP_073147373.1

4. 4 hydroxyphenylacetate 3 monooxygenase nadh, EC 1.14.14.9
   H+ + Nicotinamide adenine dinucleotide - reduced + O2 + 4-Hydroxyphenylacetate → H2O + Nicotinamide adenine dinucleotide + 3-4-Dihydroxyphenylacetate  (cytosol)
   Genes: WP_073149470.1 or WP_073149474.1

5. 5 carboxy 2 oxohept 3 enedioate decarboxylation
   H+ + 5-Carboxy-2-oxohept-3-enedioate → CO2 + 2-Hydroxyhepta-2-4-dienedioate  (cytosol)
   Genes: WP_073149958.1

Genes: WP_073149474.1, WP_073147373.1, WP_073149470.1, WP_073149958.1

Subsystem: 4 hydroxyphenylacetate catabolism